Organism: Marine Group I thaumarchaeote SCGC AAA799-N04. Proteins placed by automatic annotation (unreviewed entries).

Sub-pathway: AMP from IMP
Step 1 of 2: adenylosuccinate synthase (EC 6.3.4.4). Genes: purA (AAA799N04_00803, A0A081RNJ7)
  IMP + L-aspartate + GTP = N(6)-(1,2-dicarboxyethyl)-AMP + GDP + phosphate + 2 H(+) [RHEA:15753]
Step 2 of 2: adenylosuccinate lyase (EC 4.3.2.2). Genes: purB (AAA799N04_01143, A0A081RMK6)
  N(6)-(1,2-dicarboxyethyl)-AMP = fumarate + AMP [RHEA:16853]
  (2S)-2-[5-amino-1-(5-phospho-beta-D-ribosyl)imidazole-4-carboxamido]succinate = 5-amino-1-(5-phospho-beta-D-ribosyl)imidazole-4-carboxamide + fumarate [RHEA:23920]

Pathway: AMP biosynthesis via de novo pathway (purine metabolism) in Marine Group I thaumarchaeote SCGC AAA799-N04.
